Organism: Bifidobacterium samirii. Proteins placed by automatic annotation (unreviewed entries).

Sub-pathway: L-threonine from L-aspartate
Step 1 of 5: aspartate kinase (EC 2.7.2.4). Genes: D2E24_1572 (A0A430FP61), D2E24_1573 (A0A430FP62)
  L-aspartate + ATP = 4-phospho-L-aspartate + ADP [RHEA:23776]
Step 3 of 5: homoserine dehydrogenase (EC 1.1.1.3). Genes: D2E24_1402 (A0A430FR04)
  L-homoserine + NAD(+) = L-aspartate 4-semialdehyde + NADH + H(+) [RHEA:15757]
  L-homoserine + NADP(+) = L-aspartate 4-semialdehyde + NADPH + H(+) [RHEA:15761]
Step 4 of 5: homoserine kinase (EC 2.7.1.39). Genes: thrB (D2E24_1401, A0A430FR23)
  L-homoserine + ATP = O-phospho-L-homoserine + ADP + H(+) [RHEA:13985]

Pathway: L-threonine biosynthesis (amino-acid biosynthesis) in Bifidobacterium samirii.
